Organism: Cuscuta australis. Proteins placed by automatic annotation (unreviewed entries).

Member: 24-methylenesterol C-methyltransferase (EC 2.1.1.143). Genes: DM860_012729 (A0A328DVA5)
  24-methylidenelophenol + S-adenosyl-L-methionine = (Z)-24-ethylidenelophenol + S-adenosyl-L-homocysteine + H(+) [RHEA:21044]
Other members. Genes: DM860_014576 (A0A328DI93)

Pathway: sterol biosynthesis (steroid biosynthesis) in Cuscuta australis.
